MSMP expression regulation in cancer cells and its pro-angiogenic role in ovarian tumors
Organism: Pan troglodytes. WikiPathways WP4397.
This pathway was inferred from Homo sapiens pathway WP4397.gpml (WP4397_r137392) with a 100.0% conversion rate.
Classified as: neoplastic cell; ovarian cancer; endothelial cell; CC chemokine mediated signaling pathway; cancer pathway

Proposed model for regulation of MSMP expression in cancer cells under hypoxic conditions and the proangiogenic role of MSMP in ovarian tumors.

The recruitment of the transcriptional repressor CTCF to the MSMP enhancer region is regulated by changes in H3 acetylation of the MSMP enhancer. In hypoxic conditions, the repressor-enhancer binding is disrupted, leading to increased expression of MSMP. Secretion of MSMP triggers MAPK signaling in endothelial cells (presumably via CCR2 signaling), which promotes angiogenesis. 

This suggests that MSMP inhibition in combination with antiangiogenesis drugs (anti-VEGF) could be a new strategy to overcome resistance to antiangiogenesis therapy.

Description adapted from Mitamura et al.

How the pathway is wired:
- CTCF [nucleus] binds Enhancer [nucleus] (inhibited by Hypoxia [nucleus])
- Enhancer -> MSMP [nucleus] (transcription/translation)
- MSMP [nucleus] leads to MSMP (dashed line)
- MSMP binds CCR2
- CCR2 leads to [MAPK signaling]
- [MAPK signaling] leads to [Angiogenesis] (dashed line)

Members (3): CCR2, MSMP, CTCF

Linked pathways: MAPK signaling; Angiogenesis
Diagram labels: Endothelial cell; Nucleus; Tumor cell
References:
- Mitamura T et al. (2018) Induction of anti-VEGF therapy resistance by upregulated expression of microseminoprotein (MSMP). Oncogene. PMID 29059175